# Rbm10
Organism: Rattus norvegicus (translated from human by orthology)
Identifier: A0A8I6A0D6

Regulation collected from pathway and interaction resources:
1. A6J4J4 acts on Rbm10 [SPIKE; PMID 17525332]
2. Src (Proto-oncogene tyrosine-protein kinase Src) acts on Rbm10 [PhosphoSite, Sparser, iPTMnet; PMID 18988627]
3. Binding partners, no direction known: A0A8I6A9Y1 [HINT, IntAct, Lit-BM-17; PMID 35271311, 22365833]; A6HSS3 [HINT, HuRI, IntAct; PMID 26871637, 30217970, 34133714, 32296183]; A6IJI2 [HINT, IntAct, Lit-BM-17; PMID 29021621, 22365833]; A6J690 [HPRD, SPIKE; PMID 16713569]; Atn1 [HPRD, SPIKE; PMID 16713569]; Cep70 [HINT, HuRI, IntAct; PMID 26871637, 32296183]; Cpsf7 [HINT, HuRI, IntAct; PMID 26871637, 32296183]; Prdm14 [HINT, HuRI, IntAct; PMID 26871637, 32296183]; Ptbp1 [HINT, IntAct; PMID 26871637, 34133714, 22365833]; Ptbp2 [HINT, HPRD, SPIKE; PMID 26871637, 34133714, 16189514, 16713569]; Rbm10 [HINT, Lit-BM-17; PMID 36949045, 22365833]; Sf3b4 [HINT, HuRI, IntAct, Lit-BM-17; PMID 26871637, 22365833, 32296183]; Snu13 [HPRD, SPIKE; PMID 16169070, 16713569]; Thap1 [HINT, HuRI, IntAct; PMID 26871637, 32296183]